# Sulfur metabolism - Paenibacillus ihbetae
KEGG pathway pib00920
Organism: Paenibacillus ihbetae (Prokaryotes > Bacteria > Bacilli > Paenibacillus)
Projected from a reference pathway through KEGG orthologs, so not all of it need apply to this organism.
Only part of this genome's gene assignments is listed here.
Class: Metabolism > Energy metabolism

Sulfur is an essential element for life and the metabolism of organic sulfur compounds plays an important role in the global sulfur cycle. Sulfur occurs in various oxidation states ranging from +6 in sulfate to -2 in sulfide (H2S). Sulfate reduction can occur in both an energy consuming assimilatory pathway and an energy producing dissimilatory pathway. The assimilatory pathway, which is found in a wide range of organisms, produces reduced sulfur compounds for the biosynthesis of S-containing amino acids and does not lead to direct excretion of sulfide. In the dissimilatory pathway, which is restricted to obligatory anaerobic bacterial and archaeal lineages, sulfate (or sulfur) is the terminal electron acceptor of the respiratory chain producing large quantities of inorganic sulfide. Both pathways start from the activation of sulfate by reaction with ATP to form adenylyl sulfate (APS). In the assimilatory pathway APS is converted to 3'-phosphoadenylyl sulfate (PAPS) and then reduced to sulfite, and sulfite is further reduced to sulfide by the assimilatory sulfite reductase. In the dissimilatory pathway APS is directly reduced to sulfite, and sulfite is further reduced to sulfide by the dissimilatory sulfite reductase. The capacity for oxidation of sulfur is quite widespread among bacteria and archaea, comprising phototrophs and chemolithoautotrophs. The SOX (sulfur-oxidation) system is a well-known sulfur oxidation pathway and is found in both photosynthetic and non-photosynthetic sulfur-oxidizing bacteria. Green sulfur bacteria and purple sulfur bacteria carry out anoxygenic photosynthesis with reduced sulfur compounds such as sulfide and elemental sulfur, as well as thiosulfate (in some species with the SOX system), as the electron donor for photoautotrophic growth. In some chemolithoautotrophic sulfur oxidizers (such as Thiobacillus denitrificans), it has been suggested that dissimilatory sulfur reduction enzymes operate in the reverse direction, forming a sulfur oxidation pathway from sulfite to APS and then to sulfate.

## Cysteine biosynthesis, serine => cysteine (module M00021, complete in this genome)
Step 1: L-Serine => O-Acetyl-L-serine. L-Serine + Acetyl-CoA <=> O-Acetyl-L-serine + CoA (R00586, EC 2.3.1.30). Catalysed by serine O-acetyltransferase: BBD41_17245.
Step 2: O-Acetyl-L-serine + Hydrogen sulfide => L-Cysteine. O-Acetyl-L-serine + Hydrogen sulfide <=> L-Cysteine + Acetate (R00897, EC 2.5.1.47). Catalysed by cysteine synthase: BBD41_13915, BBD41_15785.

## Assimilatory sulfate reduction, sulfate => H2S (module M00176, partly present)
Step 1: Sulfate <=> Adenylyl sulfate. ATP + Sulfate <=> Diphosphate + Adenylyl sulfate (R00529, EC 2.7.7.4). Catalysed by sulfate adenylyltransferase: BBD41_17525.
Step 2: Adenylyl sulfate => 3'-Phosphoadenylyl sulfate. Reaction R00509.
Step 3: 3'-Phosphoadenylyl sulfate => Sulfite. Thioredoxin + 3'-Phosphoadenylyl sulfate <=> Thioredoxin disulfide + Sulfite + Adenosine 3',5'-bisphosphate (R02021, EC 1.8.4.8). Catalysed by phosphoadenosine phosphosulfate reductase: BBD41_17520.
Step 4: Sulfite <=> Hydrogen sulfide. Hydrogen sulfide + 3 NADP+ + 3 H2O <=> Sulfite + 3 NADPH + 3 H+ (R00858, EC 1.8.1.2). Catalysed by sulfite reductase (NADPH) flavoprotein alpha-component: BBD41_27110; sulfite reductase (NADPH) hemoprotein beta-component: BBD41_27115.

## Further reactions
3'-Phosphoadenylyl sulfate => Adenylyl sulfate. 3'-Phosphoadenylyl sulfate + H2O <=> Adenylyl sulfate + Orthophosphate (R00508, EC 3.1.3.7). Catalysed by bifunctional oligoribonuclease and PAP phosphatase NrnA: BBD41_24815.
O-Succinyl-L-homoserine + Hydrogen sulfide => Succinate + L-Homocysteine. O-Succinyl-L-homoserine + Hydrogen sulfide <=> L-Homocysteine + Succinate (R01288, EC 2.5.1.48). Catalysed by cystathionine gamma-synthase: BBD41_20405.
Thiosulfate => Sulfite. Thiosulfate + Cyanide ion <=> Sulfite + Thiocyanate (R01931, EC 2.8.1.1). Catalysed by thiosulfate/3-mercaptopyruvate sulfurtransferase: BBD41_20750, BBD41_28250.
L-Homoserine => O-Succinyl-L-homoserine. Succinyl-CoA + L-Homoserine <=> CoA + O-Succinyl-L-homoserine (R01777, EC 2.3.1.46). Catalysed by homoserine O-acetyltransferase/O-succinyltransferase: BBD41_28330; homoserine O-succinyltransferase/O-acetyltransferase: BBD41_20400.
Alkanesulfonate => Sulfite. Alkanesulfonate + Reduced FMN + Oxygen <=> Aldehyde + FMN + Sulfite + H2O (R07210, EC 1.14.14.5). Catalysed by FMN reductase: BBD41_11485; alkanesulfonate monooxygenase: BBD41_09510.
Methanesulfonic acid => Sulfite. Methanesulfonic acid + Reduced FMN + Oxygen <=> FMN + Sulfite + H2O + Formaldehyde (R10206, EC 1.14.14.34, 1.14.14.5). Catalysed by FMN reductase: BBD41_11485; alkanesulfonate monooxygenase: BBD41_09510.

## Other genes on the map
BBD41_19890: ABC transporter [K02045; EC 7.3.2.3]
BBD41_11540: sulfate ABC transporter permease subunit CysT [K02046]
ssuC (BBD41_09490): sulfonate transport system permease protein [K15554]
ssuB (BBD41_09495): aliphatic sulfonate ABC transporter ATP-binding protein [K15555; EC 7.6.2.14]
BBD41_19895: sulfate ABC transporter substrate-binding protein [K23163]

## Modules complete in this genome
Cysteine biosynthesis, serine => cysteine (M00021)
